A KEGG organism pathway
Organism: Gluconobacter thailandicus (Prokaryotes > Bacteria > Alphaproteobacteria > Gluconobacter)
Derived from the reference map by orthology, which does not show that the pathway is active here.

Interactions and regulation (reference wiring, genes placed by orthology)
- Key: -> activation, -| inhibition, => induced expression, =| repressed expression, --- binding, -+- dissociation, ..> indirect effect, -/- lost interaction, ... state change.
- beta-Lactam antibiotics -| FXF46_06780 [mrcA]; mrdA; FXF46_00160 [ftsI]; the complex of FXF46_01600 [acrB] group (FXF46_01600 [acrB], FXF46_03760 [acrB], FXF46_07390 [acrB], FXF46_12605 [acrB]) + FXF46_01595 [acrA] group (FXF46_01595 [acrA], FXF46_03765 [acrA], FXF46_07385 [acrA], FXF46_12600 [acrA]) + FXF46_12350 [tolC] group (FXF46_12350 [tolC], FXF46_14625 [tolC], FXF46_14855 [tolC], FXF46_01390 [oprM], FXF46_01590 [oprM], FXF46_03755 [oprM], FXF46_07380 [oprM], FXF46_12595 [oprM])

Genes
- FXF46_01595: efflux RND transporter periplasmic adaptor subunit [K03585]
- FXF46_03765: efflux RND transporter periplasmic adaptor subunit [K03585]
- FXF46_07385: efflux RND transporter periplasmic adaptor subunit [K03585]
- FXF46_12600: efflux RND transporter periplasmic adaptor subunit [K03585]
- FXF46_01600: efflux RND transporter permease subunit [K18138]
- FXF46_03760: efflux RND transporter permease subunit [K18138]
- FXF46_07390: efflux RND transporter permease subunit [K18138]
- FXF46_12605: efflux RND transporter permease subunit [K18138]
- FXF46_01390: efflux transporter outer membrane subunit [K18139]
- FXF46_01590: efflux transporter outer membrane subunit [K18139]
- FXF46_03755: efflux transporter outer membrane subunit [K18139]
- FXF46_07380: efflux transporter outer membrane subunit [K18139]
- FXF46_12595: efflux transporter outer membrane subunit [K18139]
- FXF46_12350: TolC family protein [K12340]
- FXF46_14625: TolC family outer membrane protein [K12340]
- FXF46_14855: TolC family outer membrane protein [K12340]
- FXF46_06780: PBP1A family penicillin-binding protein [K05366; EC 2.4.99.28, 3.4.16.4]
- mrdA (FXF46_09605): penicillin-binding protein 2 [K05515; EC 3.4.16.4]
- FXF46_00160: penicillin-binding protein 2 [K03587; EC 3.4.16.4]

The pathway described above: beta-Lactam resistance - Gluconobacter thailandicus
KEGG pathway gti01501
Class: Human Diseases > Drug resistance: antimicrobial
